Lipoprotein biosynthesis (signal peptide cleavage) in Acaryochloris thomasi RCC1774

Class: Protein modification. Proteins placed by automatic annotation (unreviewed entries).

Other members. Genes: lspA_2 (C1752_04397, A0A2W1JE30)
